Gluconeogenesis in Chlamydomonas eustigma

Class: Carbohydrate biosynthesis. Proteins placed by automatic annotation (unreviewed entries).

Member: phosphoenolpyruvate carboxykinase (ATP) (EC 4.1.1.49). Genes: CEUSTIGMA_g7360.t1 (A0A250XAX8)
  oxaloacetate + ATP = phosphoenolpyruvate + ADP + CO2 [RHEA:18617]
Member: pyruvate carboxylase (EC 6.4.1.1). Genes: CEUSTIGMA_g5241.t1 (A0A250X3Z4)
  hydrogencarbonate + pyruvate + ATP = oxaloacetate + ADP + phosphate + H(+) [RHEA:20844]
